Organism: Homo sapiens

Components:
- RHOC (Rho-related GTP-binding protein RhoC, UniProt P08134)
- RAP1GDS1 (Rap1 GTPase-GDP dissociation stimulator 1, UniProt P52306)
- RHOA (Transforming protein RhoA, UniProt P61586)
- RAP2C (Ras-related protein Rap-2c, UniProt Q9Y3L5)

hu.MAP: huMAP3_07045.1
Evidence: machine learning method evidence used in automatic assertion (ECO:0008004)

Complex: Predicted complex RAP1GDS1-RAP2C-RHOA-RHOC
Complex Portal accession: CPX-11555